EMBL GEMs Lentibacillus persicus DSM 22530: Butanoate metabolism
Organism: Lentibacillus persicus DSM 22530
6 reactions and 6 genes.
The model file names no subsystems; reactions are grouped by the subsystem or pathway that their identifiers have in BiGG, VMH, KEGG or MetaCyc, so a group may be only a fragment of its pathway.

1. R R  butanediol dehydrogenase (BTDD_RR), EC 1.1.1.4
   Nicotinamide adenine dinucleotide + R R 2 3 Butanediol ⇌ H+ + Nicotinamide adenine dinucleotide - reduced + R Acetoin  (cytosol)
   Genes: WP_090085868.1

2. Acetoin dehydrogenase (ACTD), EC 1.1.1.303
   Nicotinamide adenine dinucleotide + R Acetoin → H+ + Nicotinamide adenine dinucleotide - reduced + Diacetyl  (cytosol)
   Genes: WP_090087114.1

3. Acetoin dehydrogenase (ACTDa)
   Nicotinamide adenine dinucleotide phosphate + R Acetoin → H+ + Nicotinamide adenine dinucleotide phosphate - reduced + Diacetyl  (cytosol)
   Genes: WP_090087114.1

4. Butyrate kinase (BUTKr), EC 2.7.2.7
   ATP + Butyrate (n-C4:0) → ADP + Butanoyl phosphate  (cytosol)
   Genes: WP_090080827.1

5. Phosphate butyryltransferase (PBUTT), EC 2.3.1.19
   Butanoyl-CoA + Phosphate ⇌ Coenzyme A + Butanoyl phosphate  (cytosol)
   Genes: WP_090082062.1 or WP_090085594.1

6. HCO3 equilibration reaction (HCO3E), EC 4.2.1.1
   CO2 + H2O ⇌ H+ + Bicarbonate  (cytosol)
   Genes: WP_090085156.1 (can also be spontaneous)

Genes: WP_090087114.1, WP_090085868.1, WP_090080827.1, WP_090085156.1, WP_090082062.1, WP_090085594.1